MapMan bin: Vesicle trafficking > post-Golgi trafficking > target membrane fusion > regulation > regulatory protein (alpha-SNAP/SEC17)
Species: Sequoiadendron giganteum
Database: MapMan bin assignment (PLAZA 5.0)
Identifier: 22.3.5.2.5
Parent bin: Vesicle trafficking > post-Golgi trafficking > target membrane fusion > regulation

Genes assigned to this bin (3):
- SEGI_04178
- SEGI_14952
- SEGI_05933
